Pyridoxine 5'-phosphate biosynthesis in Roseovarius atlanticus

Class: Cofactor biosynthesis. Proteins placed by automatic annotation (unreviewed entries).

Sub-pathway: pyridoxine 5'-phosphate from D-erythrose 4-phosphate
Step 4 of 5: 4-hydroxythreonine-4-phosphate dehydrogenase (EC 1.1.1.262). Genes: pdxA (XM53_12865, A0A0T5NT69)
  4-(phosphooxy)-L-threonine + NAD(+) = 3-amino-2-oxopropyl phosphate + CO2 + NADH [RHEA:32275]
Step 5 of 5: pyridoxine 5'-phosphate synthase (EC 2.6.99.2). Genes: pdxJ (XM53_05665, A0A0T5NYN9)
  3-amino-2-oxopropyl phosphate + 1-deoxy-D-xylulose 5-phosphate = pyridoxine 5'-phosphate + phosphate + 2 H2O + H(+) [RHEA:15265]
